Nitrogen metabolism in Frateuria aurantia DSM 6220
Subsystem of EMBL GEMs Frateuria aurantia DSM 6220, a genome-scale metabolic model of Frateuria aurantia DSM 6220. It holds 7 reactions and 7 genes.
The model file names no subsystems; reactions are grouped by the subsystem or pathway that their identifiers have in BiGG, VMH, KEGG or MetaCyc, so a group may be only a fragment of its pathway.

- Agmatine + H2O -> H+ + Ammonium + N-Carbamoylputrescine in the cytosol. Agmatine deaminase (EC 3.5.3.12), encoded by WP_014402365.1.
- 2 H+ + 2 H2O + N-Carbamoylputrescine -> Bicarbonate + Ammonium + Putrescine in the cytosol. N-carbamoylputrescine amidohydrolase, encoded by WP_014402364.1.
- Allantoin + H2O -> Allantoate + H+ in the cytosol. Allantoinase (EC 3.5.2.5), encoded by WP_014403551.1 or WP_014404367.1.
- CO2 + H2O <-> Carbonic acid in the cytosol. Carboxylic acid dissociation, encoded by WP_014404001.1.
- NADH + 2 Nitric oxide + 2 O2 -> H+ + NAD+ + 2 Nitrate in the cytosol. Nitric oxide dioxygenase (EC 1.14.12.17), encoded by WP_014404315.1.
- NADPH + 2 Nitric oxide + 2 O2 -> H+ + NADP+ + 2 Nitrate in the cytosol. Nitric oxide dioxygenase (EC 1.14.12.17), encoded by WP_014404315.1.
- 2 H+ + H2O + (-)-Ureidoglycolate -> CO2 + Glyoxylate + 2 Ammonium in the cytosol. Ureidoglycolate hydrolase (EC 3.5.3.19), encoded by WP_014404374.1.